ROS detoxification in Lysinibacillus fusiformis ZC1
Subsystem of AGORA2 Lysinibacillus fusiformis ZC1, a genome-scale metabolic model of Lysinibacillus fusiformis ZC1, version 2.01. It holds 3 reactions and 17 genes.
Reactions are grouped by the subsystem they have in other AGORA2 strains.

reaction | equation | compartment | EC | gene rule | PMID
SPODM: Superoxide Dismutase | 2 H+ + 2 superoxide → Hydrogen peroxide + O2 | cytoplasm | 1.15.1.1 | BFZC1_RS15905 or BFZC1_RS12600 | -
THIORDXi: hydrogen peroxide reductase (thioredoxin) | Hydrogen peroxide + Reduced thioredoxin → 2 H2O + Oxidized thioredoxin | cytoplasm | 1.11.1.7 | BFZC1_RS04205 or BFZC1_RS05560 or WP_004227263.1 or BFZC1_RS07145 or WP_004230180.1 or BFZC1_RS09320 or WP_004224676.1 or WP_004225703.1 or BFZC1_RS09285 | -
r0010: Hydrogen-Peroxide:Hydrogen-Peroxide Oxidoreductase Ec:1.11.1.6 | 2 Hydrogen peroxide → 2 H2O + O2 | cytoplasm | 1.11.1.6 | BFZC1_RS15515 or BFZC1_RS00715 or BFZC1_RS00455 or WP_004230849.1 or WP_004233810.1 or BFZC1_RS22450 or WP_004233810.1 or BFZC1_RS22450 or BFZC1_RS00715 or BFZC1_RS00455 or WP_004230849.1 or BFZC1_RS15515 | -

Genes: BFZC1_RS15905, BFZC1_RS12600, BFZC1_RS04205, BFZC1_RS05560, WP_004227263.1, BFZC1_RS07145, WP_004230180.1, BFZC1_RS09320, WP_004224676.1, WP_004225703.1, BFZC1_RS09285, BFZC1_RS15515, BFZC1_RS00715, BFZC1_RS00455, WP_004230849.1, WP_004233810.1, BFZC1_RS22450